One subsystem of EMBL GEMs Pseudomonas salegens CECT 8338, a genome-scale metabolic model of Pseudomonas salegens CECT 8338: 3 reactions and 2 genes.
The model file names no subsystems; reactions are grouped by the subsystem or pathway that their identifiers have in BiGG, VMH, KEGG or MetaCyc, so a group may be only a fragment of its pathway.

- Dihydroneopterin => Glycolaldehyde + 2 Amino 4 hydroxy 6 hydroxymethyl 7 8 dihydropteridine in the cytosol. Dihydroneopterin aldolase, no gene assigned.
- 4-Aminobenzoate + 2 Amino 4 hydroxy 6 hydroxymethyl 7 8 dihydropteridine => Dihydropteroate + H2O in the cytosol. Dihydropteroate synthase, encoded by WP_092389392.1.
- Chorismate + Ammonium => 4-amino-4-deoxychorismate + H2O in the cytosol. PABB (EC 2.6.1.85), encoded by WP_092389688.1.

Subsystem: Folate biosynthesis